Organism: Malus domestica
Source: MdomesticaCyc enzyme list, placed on PMN pathways by enzyme name (computationally predicted pathway/genome database)

Reaction steps:
1. H+ + trans-cinnamate + dioxygen + NADPH => H2O + NADP+ + 2-coumarate (EC 1.14.13.14)
   no enzyme is linked to this step in the database
2. UDP-α-D-glucose + 2-coumarate => H+ + trans-β-D-glucosyl-2-hydroxycinnamate + UDP (EC 2.4.1.114)
   enzyme: o-coumarate glucosyltransferase, encoded by MD05G1085700, MD05G1085800, MD05G1086200, MD17G1035900, MD17G1036700
3. trans-β-D-glucosyl-2-hydroxycinnamate => cis-β-D-glucosyl-2-hydroxycinnamate (EC 5.2.1)
   no enzyme is linked to this step in the database
4. cis-β-D-glucosyl-2-hydroxycinnamate + H2O => coumarinate + D-glucopyranose (EC 3.2.1.21)
   no enzyme is linked to this step in the database
5. H+ + coumarinate => coumarin + H2O (spontaneous)

Genes (5): MD05G1085700, MD05G1085800, MD05G1086200, MD17G1035900, MD17G1036700

The pathway described above is: coumarin biosynthesis (via 2-coumarate)

Identifier: PWY-5176
Pathway class: Coumarins Biosynthesis
Linked pathways: trans-cinnamate -> phenylpropanoid biosynthesis, initial reactions
Evidence in the reference record: experimental
References: PMID 15579073, 16472213, 15579072, 4153528, 13917373, 16661155, 14458750, 13753452, 5921806, 16656000, 5836500, 16662108, 13673026

Summary (from the reference record of this pathway):
ARACYC The presence of this pathway in Arabidopsis has been inferred based on the observation of o- and p-coumarate in Arabidopsis metabolite profilies (Sumner, personal communication). METACYC General background: A widespread group of phenolics in plants termed coumarins constitute lactones of phenylpropanoids with a 2H-benzopyran-2-one nucleus. At least 1000 natural occurring coumarins, among them about 300 simple coumarins have been found in many families of higher plants with an especially high number of structural variations encountered in the Apiaceae. The biosynthesis of the simplest member described in this pathway, i.e. coumarin represents both the specific compound and serves as an eponym of the entire compound class. Coumarin belongs to the most common coumarins in plants. The numerous pharmacological and physiological effects of coumarin and its more complex derivatives such as the furanocoumarins and prenylated coumarins have drawn significant interest of researchers across different scientific areas. Coumarins are known to exhibit anti-inflammatory as well as antioxidant activities and often serve as model compounds for synthetic drugs [PMID 15579073] [PMID 16472213]. Moreover, extensive research into their pharmacological and therapeutic properties for many years has resulted in the acknowledgment of their therapeutic role in the treatment of cancer [PMID 15579072]. About the pathway: In contrast to most of the coumarins, which are biosynthesized through 4-coumaric acid and umbelliferone, the formation of coumarin occurs via 2-coumaric acid [PMID 4153528]. In general phenylalanine and trans-cinnamic acid are considered the precursor for the coumarin biosynthesis but Stoker [PMID 13917373] also reported the formation of coumarin from cis-cinnamic acid. Although free coumarin is found in small amounts in plants their β-glucoside(s) is the predominant accumulating compound. The corresponding glucosyltransferase has been partially purified from and characterized in Melilotus alba [PMID 16661155]. Interestingly, the formed trans-2-coumarate β-D-glucoside was not accepted as substrate for the subsequent β-glucosidase reaction. The enzyme only catalyzed the cis-isomer, i.e. coumarinic acid β-D-glucoside (also referred to as bound coumarin - [PMID 14458750]) forming coumarinate [PMID 13753452]. The way the isomerization occurs is not entirely resolved. While there is strong evidence that the trans-cis isomerization occurs spontaneously by means of UV-light [PMID 5921806] [PMID 16656000] the existence of a light-induced isomerase enzyme system has not been ruled out. Stoker [PMID 5836500] presented evidence for the involvement of an isomerase system in this process and found that plants kept in daylight or in the dark did not significantly differ with regard to the amount of coumarin. The last step of the pathway is the spontaneous lactonization of coumarinate forming coumarin. The typical 'hay' smell of coumarin is only found when plants are wounded. It has been established that the glucosylated coumarins accumulate in the vacuole while the β-glucosidase is located to the extraplasmatic space [PMID 16662108]. Hence, the physical contact of the enzyme and its substrate (coumarin glucosides) only occurs after the breakup of the cell and its organelles. Coumarin itself is not a dead end product but is rather readily further metabolized [PMID 13673026].
